L-lysine degradation via saccharopine pathway in Sphingopyxis terrae subsp. ummariensis

Class: Amino-acid degradation. Proteins placed by automatic annotation (unreviewed entries).

Sub-pathway: glutaryl-CoA from L-lysine
Step 6 of 6: dihydrolipoyllysine-residue succinyltransferase (EC 2.3.1.61). Genes: SAMN06295984_1236 (A0A1Y6EWJ7)
  N(6)-[(R)-dihydrolipoyl]-L-lysyl-[protein] + succinyl-CoA = N(6)-[(R)-S(8)-succinyldihydrolipoyl]-L-lysyl-[protein] + CoA [RHEA:15213]
